IMP biosynthesis via salvage pathway in Salegentibacter salegens

Class: Purine metabolism. Proteins placed by automatic annotation (unreviewed entries).

Sub-pathway: IMP from hypoxanthine
Step 1 of 1: hypoxanthine phosphoribosyltransferase (EC 2.4.2.8). Genes: SAMN05878281_0281 (A0A1M7HU30)
  IMP + diphosphate = hypoxanthine + 5-phospho-alpha-D-ribose 1-diphosphate [RHEA:17973]
  GMP + diphosphate = guanine + 5-phospho-alpha-D-ribose 1-diphosphate [RHEA:25424]
